Tmem205
Organism: Mus musculus (translated from human by orthology)
Identifier: Q91XE8
Protein name: Transmembrane protein 205

Regulation collected from pathway and interaction resources:
Ar (Androgen receptor) regulates transcription of Tmem205 [HTRIdb; PMID 20610535]
Binding partners, no direction known: Comt [HINT, HuRI, IntAct; PMID 33961781, 32296183]